L-histidine biosynthesis in Desulfobacula toluolica Tol2

Class: Amino-acid biosynthesis. Proteins placed by automatic annotation (unreviewed entries).

Sub-pathway: L-histidine from 5-phospho-alpha-D-ribose 1-diphosphate
Step 1 of 9: ATP phosphoribosyltransferase (EC 2.4.2.17). Genes: hisG (TOL2_C36130, K0NM06)
  1-(5-phospho-beta-D-ribosyl)-ATP + diphosphate = 5-phospho-alpha-D-ribose 1-diphosphate + ATP [RHEA:18473]
Step 3 of 9: phosphoribosyl-AMP cyclohydrolase (EC 3.5.4.19); phosphoribosyl-ATP diphosphatase (EC 3.6.1.31). Genes: hisI (TOL2_C36140, K0NJU9)
  1-(5-phospho-beta-D-ribosyl)-5'-AMP + H2O = 1-(5-phospho-beta-D-ribosyl)-5-[(5-phospho-beta-D-ribosylamino)methylideneamino]imidazole-4-carboxamide [RHEA:20049]
  1-(5-phospho-beta-D-ribosyl)-ATP + H2O = 1-(5-phospho-beta-D-ribosyl)-5'-AMP + diphosphate + H(+) [RHEA:22828]
Step 5 of 9: imidazole glycerol-phosphate synthase (EC 4.3.2.10); glutaminase (EC 3.5.1.2). Genes: hisHF (TOL2_C40970, K0NQ16)
  5-[(5-phospho-1-deoxy-D-ribulos-1-ylimino)methylamino]-1-(5-phospho-beta-D-ribosyl)imidazole-4-carboxamide + L-glutamine = D-erythro-1-(imidazol-4-yl)glycerol 3-phosphate + 5-amino-1-(5-phospho-beta-D-ribosyl)imidazole-4-carboxamide + L-glutamate + H(+) [RHEA:24793]
  L-glutamine + H2O = L-glutamate + NH4(+) [RHEA:15889]
Step 6 of 9: imidazoleglycerol-phosphate dehydratase (EC 4.2.1.19). Genes: hisB (TOL2_C23580, K0N9A3)
  D-erythro-1-(imidazol-4-yl)glycerol 3-phosphate = 3-(imidazol-4-yl)-2-oxopropyl phosphate + H2O [RHEA:11040]
Step 7 of 9: histidinol-phosphate transaminase (EC 2.6.1.9). Genes: hisC (TOL2_C31430, K0NIP9)
  L-histidinol phosphate + 2-oxoglutarate = 3-(imidazol-4-yl)-2-oxopropyl phosphate + L-glutamate [RHEA:23744]
Step 8 of 9: histidinol-phosphatase (EC 3.1.3.15). Genes: hisJ (TOL2_C11500, K0N5B8)
  L-histidinol phosphate + H2O = L-histidinol + phosphate [RHEA:14465]
Step 9 of 9: histidinol dehydrogenase (EC 1.1.1.23). Genes: hisD (TOL2_C39770, K0NSZ1)
  L-histidinol + 2 NAD(+) + H2O = L-histidine + 2 NADH + 3 H(+) [RHEA:20641]
